# Lysosome - Theobroma cacao (cacao)
KEGG pathway tcc04142
Organism: Theobroma cacao (cacao) (Eukaryotes > Plants > Eudicots > Mallow family)
Projected from a reference pathway through KEGG orthologs, so not all of it need apply to this organism.
Class: Cellular Processes > Transport and catabolism

Lysosomes are membrane-delimited organelles in animal cells serving as the cell's main digestive compartment to which all sorts of macromolecules are delivered for degradation. They contain more than 40 hydrolases in an acidic environment (pH of about 5). After synthesis in the ER, lysosomal enzymes are decorated with mannose-6-phosphate residues, which are recognized by mannose-6-phosphate receptors in the trans-Golgi network. They are packaged into clathrin-coated vesicles and are transported to late endosomes. Substances for digestion are acquired by the lysosomes via a series of processes including endocytosis, phagocytosis, and autophagy.

## Genes
- 18585831: clathrin heavy chain 1 [K04646]
- 18590974: clathrin heavy chain 1 [K04646]
- 18590414: AP-2 complex subunit alpha-1 [K11824]
- 18606057: AP-2 complex subunit mu [K11826]
- 18591547: AP-2 complex subunit sigma [K11827]
- DELTA-ADR (18604150): AP-3 complex subunit delta [K12396]
- PAT2 (18586077): AP3-complex subunit beta-A [K12397]
- ZIP4 (18600602): AP-3 complex subunit mu [K12398]
- 18610599: AP-3 complex subunit sigma [K12399]
- 18610601: AP-3 complex subunit sigma [K12399]
- 18610934: AP-3 complex subunit sigma [K12399]
- BLOS1 (18591066): biogenesis of lysosome-related organelles complex 1 subunit 1 [K20185]
- 18609417: AP-1 complex subunit gamma-2 [K12391]
- 18606559: beta-adaptin-like protein B [K12392]
- 18604005: AP-1 complex subunit mu-2 [K12393]
- 18609530: AP-1 complex subunit mu-2 [K12393]
- 18592064: AP-1 complex subunit sigma-1 [K12394]
- 18608401: AP-1 complex subunit sigma-2 [K12394]
- LOC18606917 (18606917): AP-4 complex subunit epsilon [K12400]
- LOC18591439 (18591439): AP-4 complex subunit mu [K12402]
- LOC18591570 (18591570): AP-4 complex subunit mu [K12402]
- LOC18588474 (18588474): AP-4 complex subunit sigma [K12403]
- 18609906: uncharacterized LOC18609906 [K19022]
- 18603376: AP-5 complex subunit mu [K19023]
- LOC18593603 (18593603): AP-5 complex subunit zeta-1 [K19025]
- 18611704: uncharacterized LOC18611704 [K19026]
- LOC18587909 (18587909): uncharacterized LOC18587909 [K19027]
- 18604633: vacuolar protein sorting-associated protein 29 [K18467]
- 18604635: vacuolar protein sorting-associated protein 29 [K18467]
- 18610454: vacuolar protein sorting-associated protein 29 [K18467]
- VPS35B (18591586): vacuolar protein sorting-associated protein 35B [K18468]
- 18610732: vacuolar protein sorting-associated protein 35A [K18468]
- 18590050: vacuolar protein sorting-associated protein 26A [K18466]
- 18605827: vacuolar protein sorting-associated protein 26A [K18466]
- 18588593: ras-related protein Rab7 [K07897; EC 3.6.5.2]
- RABG3B (18592748): ras-related protein Rab7 [K07897; EC 3.6.5.2]
- 18595934: ras-related protein Rab7 [K07897; EC 3.6.5.2]
- RAB7B (18607796): ras-related protein Rab7 [K07897; EC 3.6.5.2]
- RAB7A (18611693): ras-related protein Rab7 [K07897; EC 3.6.5.2]
- VHA-A (18595594): V-type proton ATPase catalytic subunit A [K02145; EC 7.1.2.2]
- VAB1 (18591612): V-type proton ATPase subunit B2 [K02147]
- 18604310: V-type proton ATPase subunit B 1 [K02147]
- DET3 (18601106): V-type proton ATPase subunit C [K02148]
- 18612121: V-type proton ATPase subunit D [K02149]
- LOC18602185 (18602185): V-type proton ATPase subunit E2 [K02150]
- LOC18606566 (18606566): V-type proton ATPase subunit E [K02150]
- 18600195: V-type proton ATPase subunit F [K02151]
- 18613243: V-type proton ATPase subunit F [K02151]
- 18586387: V-type proton ATPase subunit G1 [K02152]
- 18592995: V-type proton ATPase subunit G1 [K02152]
- 18597950: V-type proton ATPase subunit G [K02152]
- 18599585: V-type proton ATPase subunit H [K02144]
- VHA-A1 (18590111): V-type proton ATPase subunit a1 [K02154]
- 18591476: V-type proton ATPase subunit a3 [K02154]
- VHA-A2 (18607718): V-type proton ATPase subunit a3 [K02154]
- 18588964: V-type proton ATPase subunit c''1 [K03661]
- AVA-P2 (18591494): V-type proton ATPase 16 kDa proteolipid subunit [K02155]
- 18592349: V-type proton ATPase 16 kDa proteolipid subunit [K02155]
- 18607679: V-type proton ATPase 16 kDa proteolipid subunit [K02155]
- 18610800: V-type proton ATPase 16 kDa proteolipid subunit [K02155]
- 18601456: V-type proton ATPase subunit d2 [K02146]
- 108662943: V-type proton ATPase subunit e1 [K02153]
- 18613956: uncharacterized LOC18613956 [K24155]
- 18606596: uncharacterized LOC18606596 [K24738]
- VAMP727 (18586800): vesicle-associated membrane protein 727 [K08515]
- VAMP711 (18587770): vesicle-associated membrane protein 711 [K08515]
- LOC18588821 (18588821): vesicle-associated membrane protein 711 [K08515]
- VAMP714 (18590280): vesicle-associated membrane protein 714 [K08515]
- LOC18596399 (18596399): vesicle-associated membrane protein 721 [K08515]
- LOC18602768 (18602768): putative vesicle-associated membrane protein 726 [K08515]
- 18602771: vesicle-associated membrane protein 721 [K08515]
- VAMP724 (18603491): vesicle-associated membrane protein 724 [K08515]
- LOC18612808 (18612808): vesicle-associated membrane protein 722 [K08515]
- 18602163: ADP-ribosylation factor-like protein 8B [K07955]
- 18608095: ADP-ribosylation factor-like protein 8A [K07955]
- 18611295: ADP-ribosylation factor-like protein 8A [K07955]
- VPS11 (18612448): vacuolar protein-sorting-associated protein 11 homolog [K20179]
- VCL1 (18612237): protein VACUOLELESS1 [K20180]
- 18608626: vacuolar protein sorting-associated protein 18 homolog [K20181]
- ATVPS33 (18586479): vacuolar protein-sorting-associated protein 33 homolog [K20182]
- LOC18611881 (18611881): vam6/Vps39-like protein [K20183]
- VPS41 (18590439): vacuolar protein sorting-associated protein 41 homolog [K20184]
- 18595042: kxDL motif-containing protein 1 [K20818]
- TOR (18608126): serine/threonine-protein kinase TOR [K07203; EC 2.7.11.1]
- RAPTOR1 (18602269): regulatory-associated protein of TOR 1 [K07204]
- LOC18599020 (18599020): protein LST8 homolog [K08266]
- EMB2423 (18605042): telomere length regulation protein TEL2 homolog [K11137]
- 18594747: uncharacterized LOC18594747 [K20403]
- 18598354: TLD domain-containing protein 1 [K27947]
- 18588217: phosphoinositide phosphatase SAC3 [K22913; EC 3.1.3.-]
- ATSAC1 (18593004): phosphoinositide phosphatase SAC1 [K22913; EC 3.1.3.-]
- 18596290: phosphoinositide phosphatase SAC2 [K22913; EC 3.1.3.-]
- FAB1A (18588208): 1-phosphatidylinositol-3-phosphate 5-kinase FAB1A [K00921; EC 2.7.1.150]
- FAB1D (18593112): putative 1-phosphatidylinositol-3-phosphate 5-kinase FAB1D [K00921; EC 2.7.1.150]
- FAB1B (18596308): 1-phosphatidylinositol-3-phosphate 5-kinase FAB1B [K00921; EC 2.7.1.150]
- FAB1C (18609756): putative 1-phosphatidylinositol-3-phosphate 5-kinase FAB1C [K00921; EC 2.7.1.150]
- 18592024: metal transporter Nramp2 [K21398]
- 18592381: metal transporter Nramp5 [K21398]
- 18592385: metal transporter Nramp5 [K21398]
- 18595423: metal transporter Nramp6 [K21398]
- 18611230: metal transporter Nramp3 [K21398]
- LOC18588837 (18588837): putative chloride channel-like protein CLC-g [K05016]
- CLC-B (18600995): chloride channel protein CLC-b [K05016]
- CLC-D (18602949): chloride channel protein CLC-d [K05016]
- CLC-C (18611993): chloride channel protein CLC-c [K05016]
- 18591708: Niemann-Pick C1 protein [K12385]
- 18607395: Niemann-Pick C1 protein [K12385]
- 18603726: uncharacterized LOC18603726 [K19525]
- 18606123: uncharacterized LOC18606123 [K19525]
- ORP3C (18590671): oxysterol-binding protein-related protein 3C [K20456]
- 18592269: oxysterol-binding protein-related protein 1C [K20456]
- 18597745: oxysterol-binding protein-related protein 3A [K20456]
- ORP2A (18606296): oxysterol-binding protein-related protein 2A [K20456]
- ORP1D (18609628): oxysterol-binding protein-related protein 1D [K20456]
- 18588777: equilibrative nucleotide transporter 8 [K15014]
- 18596982: equilibrative nucleotide transporter 3 [K15014]
- 18608597: equilibrative nucleotide transporter 3 [K15014]
- ENT1 (18609393): equilibrative nucleotide transporter 1 [K15014]
- ANT1 (18599216): amino acid transporter ANT1 [K14209]
- 18608362: amino acid transporter ANTL1 [K14209]
- 18610637: amino acid transporter ANTL3 [K14209]
- 18590543: protein NRT1/ PTR FAMILY 8.1 [K14638]
- 18591470: protein NRT1/ PTR FAMILY 8.2 [K14638]
- 18597596: protein NRT1/ PTR FAMILY 8.1 [K14638]
- 18609956: protein NRT1/ PTR FAMILY 8.3 [K14638]
- 18614324: protein NRT1/ PTR FAMILY 7.2 [K14638]
- 18600918: cystinosin homolog [K12386]
- 18613845: cathepsin B [K01363; EC 3.4.22.1]
- LOC18586508 (18586508): probable cysteine protease RD19D [K01373; EC 3.4.22.41]
- LOC18591475 (18591475): cysteine proteinase 15A [K01373; EC 3.4.22.41]
- LOC18607719 (18607719): cysteine protease RD19A [K01373; EC 3.4.22.41]
- 18588277: thiol protease aleurain [K01366; EC 3.4.22.16]
- 18588032: vacuolar-processing enzyme [K01369; EC 3.4.22.34]
- 18595565: vacuolar-processing enzyme delta-isozyme [K01369; EC 3.4.22.34]
- BETA-VPE (18606321): vacuolar-processing enzyme [K01369; EC 3.4.22.34]
- BGAL17 (18596143): beta-galactosidase 17 [K12309; EC 3.2.1.23]
- 18603829: alpha-N-acetylglucosaminidase [K01205; EC 3.2.1.50]
- CYL1 (18614593): alpha-N-acetylglucosaminidase [K01205; EC 3.2.1.50]
- FUC1 (18590953): alpha-L-fucosidase 1 [K01206; EC 3.2.1.51]
- 18590955: alpha-L-fucosidase 1 [K01206; EC 3.2.1.51]
- 18605439: alpha-L-fucosidase 1 [K01206; EC 3.2.1.51]
- HEXO1 (18586241): beta-hexosaminidase 1 [K12373; EC 3.2.1.52]
- HEXO3 (18598700): beta-hexosaminidase 3 [K12373; EC 3.2.1.52]
- HEXO2 (18599893): beta-hexosaminidase 2 [K12373; EC 3.2.1.52]
- LOC18608017 (18608017): triacylglycerol lipase 1 [K01052; EC 3.1.1.13]
- LOC18612368 (18612368): triacylglycerol lipase 2 [K01052; EC 3.1.1.13]
- LOC18612369 (18612369): triacylglycerol lipase 2 [K01052; EC 3.1.1.13]
- 18604427: purple acid phosphatase 8 [K14379; EC 3.1.3.2]
- 18604433: purple acid phosphatase 17 [K14379; EC 3.1.3.2]
- 18609996: purple acid phosphatase 17 [K14379; EC 3.1.3.2]
- 18609998: purple acid phosphatase 4 [K14379; EC 3.1.3.2]
- 18609999: purple acid phosphatase 8 [K14379; EC 3.1.3.2]
- 18605307: probable isoaspartyl peptidase/L-asparaginase 3 [K01444; EC 3.5.1.26]
- 18602251: proactivator polypeptide-like 1 [K12382]
- LOC18606212 (18606212): palmitoyl-protein thioesterase 1 [K01074; EC 3.1.2.22]
- LOC18614460 (18614460): palmitoyl-protein thioesterase 1 [K01074; EC 3.1.2.22]
- GILP (18608877): uncharacterized LOC18608877 [K29044]
